# Pyrimidine metabolism - Rickettsia philipii
KEGG pathway rph00240
Organism: Rickettsia philipii (Prokaryotes > Bacteria > Alphaproteobacteria > Rickettsia)
Genes are placed on KEGG's reference pathway by orthology. The organism may not use every step.
Class: Metabolism > Nucleotide metabolism

## Pyrimidine deoxyribonucleotide biosynthesis, UDP => dTTP (module M00938, complete in this genome)
(1) UDP => dUDP. dUDP + Thioredoxin disulfide + H2O <=> Thioredoxin + UDP (R02018, EC 1.17.4.1). Catalysed by ribonucleoside-diphosphate reductase alpha chain: RSA_03620; ribonucleoside-diphosphate reductase beta chain: nrdF (RSA_03630).
(2) dUDP <=> dUTP. ATP + dUDP <=> ADP + dUTP (R02331, EC 2.7.4.6). Catalysed by nucleoside-diphosphate kinase: ndk (RSA_00470).
(3) dUTP => dUMP. dUTP + H2O <=> dUMP + Diphosphate (R02100, EC 3.6.1.23). Catalysed by dUTP diphosphatase: dut (RSA_03035).
(4) dUMP => dTMP. 5,10-Methylenetetrahydrofolate + dUMP + NADPH + H+ <=> Tetrahydrofolate + dTMP + NADP+ (R06613, EC 2.1.1.148). Catalysed by thymidylate synthase (FAD): thyX (RSA_02235).
(5) dTMP => dTDP. ATP + dTMP <=> ADP + dTDP (R02094, EC 2.7.4.9). Catalysed by dTMP kinase: tmk (RSA_05835).
(6) dTDP <=> dTTP. ATP + dTDP <=> ADP + dTTP (R02093, EC 2.7.4.6). Catalysed by nucleoside-diphosphate kinase: ndk.

## Pyrimidine ribonucleotide biosynthesis, UMP => UDP/UTP,CDP/CTP (module M00052, complete in this genome)
(1) UMP <=> UDP. ATP + UMP <=> ADP + UDP (R00158, EC 2.7.4.22). Catalysed by uridylate kinase: pyrH (RSA_01065).
(2) UDP <=> UTP. ATP + UDP <=> ADP + UTP (R00156, EC 2.7.4.6). Catalysed by nucleoside-diphosphate kinase: ndk.
(3) UTP => CTP. ATP + UTP + Ammonia <=> ADP + Orthophosphate + CTP (R00571, EC 6.3.4.2). Catalysed by CTP synthase: pyrG (RSA_02910). Alternatively: ATP + UTP + L-Glutamine + H2O <=> ADP + Orthophosphate + CTP + L-Glutamate (R00573, EC 6.3.4.2). Catalysed by CTP synthase: pyrG.
(4) CTP <=> CDP. ATP + CDP <=> ADP + CTP (R00570, EC 2.7.4.6). Catalysed by nucleoside-diphosphate kinase: ndk.

## Deoxyribonucleotide biosynthesis, ADP/GDP/CDP/UDP => dATP/dGTP/dCTP/dUTP (module M00053, complete in this genome)
(1) ADP => dADP. dADP + Thioredoxin disulfide + H2O <=> Thioredoxin + ADP (R02017, EC 1.17.4.1). Catalysed by ribonucleoside-diphosphate reductase alpha chain: RSA_03620; ribonucleoside-diphosphate reductase beta chain: nrdF.
(2) dADP => dATP. ATP + dADP <=> ADP + dATP (R01137, EC 2.7.4.6). Catalysed by nucleoside-diphosphate kinase: ndk.
(3) New starting compound: GDP => dGDP. dGDP + Thioredoxin disulfide + H2O <=> GDP + Thioredoxin (R02019, EC 1.17.4.1). Catalysed by ribonucleoside-diphosphate reductase alpha chain: RSA_03620; ribonucleoside-diphosphate reductase beta chain: nrdF.
(4) dGDP => dGTP. ATP + dGDP <=> ADP + dGTP (R01857, EC 2.7.4.6). Catalysed by nucleoside-diphosphate kinase: ndk.
(5) New starting compound: CDP => dCDP. dCDP + Thioredoxin disulfide + H2O <=> Thioredoxin + CDP (R02024, EC 1.17.4.1). Catalysed by ribonucleoside-diphosphate reductase alpha chain: RSA_03620; ribonucleoside-diphosphate reductase beta chain: nrdF.
(6) dCDP <=> dCTP. ATP + dCDP <=> ADP + dCTP (R02326, EC 2.7.4.6). Catalysed by nucleoside-diphosphate kinase: ndk.
(7) New starting compound: UDP => dUDP. Reaction R02018 (RSA_03620, nrdF), as in step 1 of module M00938.
(8) dUDP <=> dUTP. Reaction R02331 (ndk), as in step 2 of module M00938.

## Further reactions
  dUMP => dUDP. ATP + dUMP <=> ADP + dUDP (R02098, EC 2.7.4.9). Catalysed by dTMP kinase: tmk.
  dTTP => dTMP. dTTP + H2O <=> dTMP + Diphosphate (R11323, EC 3.6.1.-). Catalysed by nucleoside triphosphate pyrophosphatase: RSA_06975.
  UTP => UMP. UTP + H2O <=> UMP + Diphosphate (R00662, EC 3.6.1.-). Catalysed by nucleoside triphosphate pyrophosphatase: RSA_06975.
  CTP => CMP. CTP + H2O <=> CMP + Diphosphate (R00515, EC 3.6.1.-). Catalysed by nucleoside triphosphate pyrophosphatase: RSA_06975.
  CMP <=> CDP. ATP + CMP <=> ADP + CDP (R00512, EC 2.7.4.25). Catalysed by CMP/dCMP kinase: cmk (RSA_03980).
  dCMP <=> dCDP. ATP + dCMP <=> ADP + dCDP (R01665, EC 2.7.4.25). Catalysed by CMP/dCMP kinase: cmk.
  2'-Deoxy-5-hydroxymethylcytidine-5'-diphosphate => 2'-Deoxy-5-hydroxymethylcytidine-5'-triphosphate. 2'-Deoxy-5-hydroxymethylcytidine-5'-diphosphate + ATP <=> 2'-Deoxy-5-hydroxymethylcytidine-5'-triphosphate + ADP (R00139, EC 2.7.4.6). Catalysed by nucleoside-diphosphate kinase: ndk.
  dCTP => dUTP. dCTP + H2O <=> dUTP + Ammonia (R02325, EC 3.5.4.13). Catalysed by dCTP deaminase: dcd (RSA_00555).

## Modules complete in this genome
  Pyrimidine ribonucleotide biosynthesis, UMP => UDP/UTP,CDP/CTP (M00052)
  Deoxyribonucleotide biosynthesis, ADP/GDP/CDP/UDP => dATP/dGTP/dCTP/dUTP (M00053)
  Pyrimidine deoxyribonucleotide biosynthesis, UDP => dTTP (M00938)
